A KEGG organism pathway
Organism: Gordonia hongkongensis (Prokaryotes > Bacteria > Actinomycetota > Gordonia)
Projected from a reference pathway through KEGG orthologs, so not all of it need apply to this organism.

Interactions and regulation (reference wiring, genes placed by orthology):
* MVF96_21750 [nagZ] indirectly inhibits MVF96_13730 [blaI].
* beta-Lactam antibiotics inhibits MVF96_14960 [ftsI].
* beta-Lactam antibiotics activates MVF96_13735 [blaR1].
* MVF96_13735 [blaR1] inhibits MVF96_13730 [blaI].

Genes:
* MVF96_21750: glycoside hydrolase family 3 protein [K01207; EC 3.2.1.52]
* MVF96_13735: M56 family metallopeptidase [K02172]
* MVF96_13730: BlaI/MecI/CopY family transcriptional regulator [K02171]
* MVF96_02095: class
* MVF96_21470: TetR/AcrR family transcriptional regulator [K18136]
* MVF96_14960: penicillin-binding protein 2 [K03587; EC 3.4.16.4]

The pathway described above: beta-Lactam resistance - Gordonia hongkongensis
KEGG pathway ghn01501
Class: Human Diseases > Drug resistance: antimicrobial

The beta-lactam antibiotics are the most widely used group of antibiotics, which exert their effect by interfering with the structural crosslinking of peptidoglycans in bacterial cell walls. Over the past decades, a rapid increase in the number of beta-lactam-resistant clinical isolates is observed. Bacterial resistance to beta-lactam antibiotics can be achieved by any of the following strategies: producing inactivating enzymes called beta-lactamases, altering the beta-lactam targets of penicillin-binding proteins (PBPs), reducing transport of beta-lactams into the periplasmic space via changes in porins, and using the mechanisms for exclusion of beta-lactams by way of efflux pumps. Resistance may result from intrinsic properties of organisms, through gene mutations, and through plasmid- and transposon-specified genes.

Modules complete in this genome:
* beta-Lactam resistance, Bla system (M00627)
